Clusters of the STRING functional association network
Organism: Paenibacillus lautus

Mixed, incl. Alcohol dehydrogenase (NAD+) activity, and Coenzyme F420 binding: OME96086.1, OME96466.1, OME96702.1, OME89631.1, OME88742.1
Quinone oxidoreductase/zeta-crystallin, conserved site, and GroES-like superfamily: OME85994.1, OME80830.1, OME79645.1, BK123_34600, OME76633.1, OME76436.1
DNA excision: OME93738.1, uvrB, uvrA, OME90616.1, uvrC
Mixed, incl. PhnB-like, and RibD C-terminal domain: OME94543.1, OME94688.1, OME95083.1, BK123_09260, OME92843.1, OME92322.1, OME91245.1, OME91246.1, OME91247.1, OME91448.1, OME91477.1, OME91478.1, OME91479.1, OME91480.1, OME89789.1, OME89272.1, OME89274.1, OME86546.1
PhnB-like: BK123_09260, OME92843.1, OME91448.1, OME89789.1, OME89272.1, OME89274.1
RibD C-terminal domain, and Bacteriocin-protection, YdeI or OmpD-Associated: OME94543.1, OME94688.1, OME95083.1, OME92322.1, OME86546.1
Mixed, incl. Nitrogen utilization, and FomD-like superfamily: OME94855.1, OME91390.1, OME89315.1, OME89316.1, OME82343.1, OME82344.1
Helix_turn_helix, Arsenical Resistance Operon Repressor, and START-like domain superfamily: OME94538.1, OME94539.1, OME94641.1, OME94642.1, OME95153.1, OME95154.1, OME95155.1, OME95156.1, OME93786.1, OME94018.1, OME93153.1, OME91331.1, OME91332.1, rlmN-2, OME91397.1, OME91689.1, OME90707.1, OME90708.1, OME90353.1, OME90354.1, OME90355.1
Helix_turn_helix, Arsenical Resistance Operon Repressor, and START-like domain superfamily: OME95153.1, OME95154.1, OME95155.1, OME95156.1, OME93786.1, OME94018.1, OME93153.1, OME91331.1, OME91332.1, OME91689.1, OME90707.1, OME90708.1
SdpI/YfhL protein family, and Helix_turn_helix, Arsenical Resistance Operon Repressor: OME93786.1, OME94018.1, OME93153.1, OME91689.1, OME90707.1, OME90708.1
Mixed, incl. Dual-specificity RNA methyltransferase RlmN, and YdhG-like domain: rlmN-2, OME91397.1, OME90353.1, OME90354.1, OME90355.1
Mostly uncharacterized, incl. DUS-like, FMN-binding domain, and MFS_1 like family: OME96418.1, OME94716.1, OME94717.1, OME94718.1, OME91335.1, OME91336.1, OME91339.1, OME91340.1, OME91341.1, BK123_27385, OME87053.1
Mixed, incl. MFS_1 like family, and Crp-like helix-turn-helix domain: OME91335.1, OME91336.1, OME91339.1, OME91340.1, OME91341.1, OME87053.1
Mixed, incl. DUS-like, FMN-binding domain, and Negative regulation of sporulation: OME96418.1, OME94716.1, OME94717.1, OME94718.1, BK123_27385
Mixed, incl. Glycine betaine transport, and ABC-type glycine betaine transport system, substrate-binding domain: OME90145.1, OME90146.1, OME90147.1, OME90148.1, OME90149.1, OME90150.1, OME90151.1, OME90152.1, OME90153.1, OME88969.1, OME89039.1, OME88970.1, OME88971.1, OME88687.1, OME88688.1, OME88690.1, OME88574.1
Mixed, incl. Glycine betaine transport, and ABC-type glycine betaine transport system, substrate-binding domain: OME90149.1, OME90150.1, OME90151.1, OME90152.1, OME90153.1, OME88969.1, OME89039.1, OME88970.1, OME88971.1, OME88574.1
Mixed, incl. Glycine betaine transport, and ABC-type glycine betaine transport system, substrate-binding domain: OME90149.1, OME90150.1, OME90151.1, OME90152.1, OME88574.1
Mixed, incl. Topoisomerase, and DNA replication origin binding: dnaA, YaaA, recF, OME87665.1, gyrB, gyrA
Mixed, incl. Endonuclease III, and Bacilysin exporter BacE, putative: OME90145.1, OME90146.1, OME90147.1, OME90148.1, OME88687.1, OME88688.1, OME88690.1
Mixed, incl. (Uracil-5)-methyltransferase family, and Protein serine kinase activity: OME92922.1, OME92923.1, OME92924.1, OME92925.1, OME91973.1, OME91974.1
Mixed, incl. TAT protein transport complex, and Purine nucleobase transport: OME96379.1, tatA, OME95331.1, OME95332.1, tatC, tatA-2, OME92124.1, OME92125.1, OME92126.1, OME92128.1, OME91310.1, tatC-2, tatA-3, tatC-3, tatA-4, OME90184.1, OME90185.1, OME89395.1, OME88911.1, OME88912.1, OME88639.1, OME88674.1, OME88675.1, OME88676.1, OME88782.1, OME88824.1, OME88783.1, OME88784.1, OME88785.1, OME88803.1, OME88804.1, OME88805.1, OME88806.1, OME88807.1, OME88808.1, OME88809.1, OME88826.1, OME88810.1, tatC-4
Mixed, incl. TAT protein transport complex, and Purine nucleobase transport: OME96379.1, tatA, OME95331.1, OME95332.1, tatC, tatA-2, OME92124.1, OME92125.1, OME92126.1, OME92128.1, OME91310.1, tatC-2, tatA-3, tatC-3, tatA-4, OME90184.1, OME90185.1, OME88911.1, OME88912.1, OME88639.1, OME88782.1, OME88824.1, OME88783.1, OME88784.1, OME88785.1, OME88808.1, tatC-4
Mixed, incl. Purine nucleobase transport, and GMC oxidoreductase: OME96379.1, OME95331.1, OME95332.1, OME92124.1, OME92125.1, OME92126.1, OME92128.1, OME91310.1, OME88639.1, OME88782.1, OME88824.1, OME88783.1, OME88784.1, OME88785.1
Mixed, incl. Azaguanine-like transporters, and Cytochrome c-like domain: OME96379.1, OME88639.1, OME88782.1, OME88824.1, OME88783.1, OME88784.1, OME88785.1
Mixed, incl. Gluconate 2-dehydrogenase subunit 3, and GMC oxidoreductase: OME95331.1, OME95332.1, OME92124.1, OME92125.1, OME92126.1, OME92128.1, OME91310.1
TAT protein transport complex: tatA, tatC, tatA-2, tatC-2, tatA-3, tatC-3, tatA-4, OME90184.1, OME90185.1, OME88808.1, tatC-4
TAT protein transport complex: tatC, tatA-2, tatC-2, tatA-3, OME88808.1, tatC-4
Mixed, incl. RidA, conserved site, and Cell pole: OME89395.1, OME88674.1, OME88675.1, OME88676.1, OME88803.1, OME88804.1, OME88805.1, OME88806.1, OME88807.1, OME88809.1, OME88826.1, OME88810.1
Mixed, incl. RidA, conserved site, and Amine oxidase: OME88803.1, OME88804.1, OME88805.1, OME88806.1, OME88809.1, OME88826.1, OME88810.1
Mixed, incl. Cell pole, and Lipase (class 3): OME89395.1, OME88674.1, OME88675.1, OME88676.1, OME88807.1
Mostly uncharacterized, incl. Alcohol binding, and GDP metabolic process: Cax, OME96348.1, OME96830.1, OME96831.1, OME97009.1, OME96832.1, OME94702.1, OME94980.1, OME94981.1, OME92774.1, OME90836.1, OME90840.1, OME82345.1, OME82336.1, OME82337.1, OME82338.1, OME82339.1, OME82342.1
Mixed, incl. Alcohol binding, and Protein-tyrosine phosphatase, low molecular weight: Cax, OME96348.1, OME96830.1, OME96831.1, OME97009.1, OME96832.1, OME94702.1, OME92774.1
Mixed, incl. Holliday junction helicase complex, and Queuosine biosynthesis: ruvC, ruvA, ruvB, OME96038.1, queA, tgt, OME96041.1
Mixed, incl. GDP metabolic process: OME82345.1, OME82336.1, OME82337.1, OME82338.1, OME82339.1
Mixed, incl. Cyclic phosphodiesterase, and Glucosamine 6-phosphate N-acetyltransferase: OME96319.1, OME96320.1, OME96833.1, BK123_08105, OME95043.1, OME95044.1, OME95045.1, OME95046.1, OME90213.1, OME90214.1, OME90381.1, OME90215.1, OME90216.1
Mixed, incl. Cyclic phosphodiesterase, and D-isomer specific 2-hydroxyacid dehydrogenase, catalytic domain: OME90213.1, OME90214.1, OME90381.1, OME90215.1, OME90216.1
Mixed, incl. Cyclic phosphodiesterase, and Glucose/Sorbosone dehydrogenase: BK123_08105, OME95043.1, OME95044.1, OME95045.1, OME95046.1
Mixed, incl. DNA breaking-rejoining enzyme, catalytic core, and Transposase IS200-like: OME96378.1, OME97014.1, OME96940.1, BK123_05075, OME94989.1, BK123_09830, OME93842.1, OME93843.1, OME92824.1, OME92825.1, OME92372.1, hslU, hslV, trmFO, OME87635.1, OME87636.1, BK123_31950, OME87066.1, OME87067.1, OME87068.1
Mixed, incl. DNA breaking-rejoining enzyme, catalytic core, and protein-DNA covalent cross-linking: OME96378.1, OME97014.1, OME96940.1, BK123_05075, OME94989.1, BK123_09830, OME92372.1, hslU, hslV, trmFO, OME87635.1, OME87636.1
Peptidase complex, and Integrase activity: OME94989.1, OME92372.1, hslU, hslV, trmFO
